A KEGG organism pathway
Organism: Leuconostoc suionicum (Prokaryotes > Bacteria > Bacilli > Leuconostoc)
The steps and any description are KEGG's general ones. This genome's genes are matched to them by orthology.

Reaction sequence 1:
1. 5-Phospho-alpha-D-ribose 1-diphosphate <=> 1-(5-Phospho-D-ribosyl)-ATP. 1-(5-Phospho-D-ribosyl)-ATP + Diphosphate <=> ATP + 5-Phospho-alpha-D-ribose 1-diphosphate (R01071, EC 2.4.2.17). Catalysed by ATP phosphoribosyltransferase: A6B45_07390.
2. 1-(5-Phospho-D-ribosyl)-ATP => Phosphoribosyl-AMP. 1-(5-Phospho-D-ribosyl)-ATP + H2O <=> Phosphoribosyl-AMP + Diphosphate (R04035, EC 3.6.1.31). Catalysed by phosphoribosyl-ATP pyrophosphohydrolase: A6B45_07355.
3. Phosphoribosyl-AMP => 5-(5-Phospho-D-ribosylaminoformimino)-1-(5-phosphoribosyl)-imidazole-4-carboxamide. Phosphoribosyl-AMP + H2O <=> 5-(5-Phospho-D-ribosylaminoformimino)-1-(5-phosphoribosyl)-imidazole-4-carboxamide (R04037, EC 3.5.4.19). Catalysed by phosphoribosyl-AMP cyclohydrolase: A6B45_07360.
4. 5-(5-Phospho-D-ribosylaminoformimino)-1-(5-phosphoribosyl)-imidazole-4-carboxamide <=> N-(5'-Phospho-D-1'-ribulosylformimino)-5-amino-1-(5''-phospho-D-ribosyl)-4-imidazolecarboxamide (R04640, EC 5.3.1.16). Catalysed by phosphoribosylformimino-5-aminoimidazole carboxamide ribotide isomerase: A6B45_07370.
5. N-(5'-Phospho-D-1'-ribulosylformimino)-5-amino-1-(5''-phospho-D-ribosyl)-4-imidazolecarboxamide => D-erythro-1-(Imidazol-4-yl)glycerol 3-phosphate. N-(5'-Phospho-D-1'-ribulosylformimino)-5-amino-1-(5''-phospho-D-ribosyl)-4-imidazolecarboxamide + L-Glutamine <=> D-erythro-1-(Imidazol-4-yl)glycerol 3-phosphate + 1-(5'-Phosphoribosyl)-5-amino-4-imidazolecarboxamide + L-Glutamate (R04558, EC 4.3.2.10). Catalysed by imidazole glycerol-phosphate synthase subunit HisF: A6B45_07365; imidazole glycerol-phosphate synthase subunit HisH: hisH (A6B45_07375).
6. D-erythro-1-(Imidazol-4-yl)glycerol 3-phosphate => 3-(Imidazol-4-yl)-2-oxopropyl phosphate. D-erythro-1-(Imidazol-4-yl)glycerol 3-phosphate <=> 3-(Imidazol-4-yl)-2-oxopropyl phosphate + H2O (R03457, EC 4.2.1.19). Catalysed by imidazoleglycerol-phosphate dehydratase: hisB (A6B45_07380).
7. 3-(Imidazol-4-yl)-2-oxopropyl phosphate <=> L-Histidinol phosphate. L-Histidinol phosphate + 2-Oxoglutarate <=> 3-(Imidazol-4-yl)-2-oxopropyl phosphate + L-Glutamate (R03243, EC 2.6.1.9). Catalysed by histidinol-phosphate aminotransferase: A6B45_07350.
8. L-Histidinol phosphate => L-Histidinol. L-Histidinol phosphate + H2O <=> L-Histidinol + Orthophosphate (R03013, EC 3.1.3.15). Catalysed by histidinol-phosphatase (PHP family): A6B45_07415.
9. L-Histidinol => L-Histidinal. L-Histidinol + NAD+ <=> L-Histidinal + NADH + H+ (R03012, EC 1.1.1.23). Catalysed by histidinol dehydrogenase: A6B45_07385.
10. L-Histidinal => L-Histidine. L-Histidinal + H2O + NAD+ <=> L-Histidine + NADH + H+ (R01163, EC 1.1.1.23). Catalysed by histidinol dehydrogenase: A6B45_07385.

Name of this pathway: Histidine metabolism - Leuconostoc suionicum
KEGG pathway lsu00340
Class: Metabolism > Amino acid metabolism

Modules complete in this genome:
  Histidine biosynthesis, PRPP => histidine (M00026)
